# Arginine and proline metabolism - Paraprevotella clara
KEGG pathway pclr00330
Organism: Paraprevotella clara (Prokaryotes > Bacteria > Bacteroidota > Paraprevotella)
Derived from the reference map by orthology, which does not show that the pathway is active here.
Class: Metabolism > Amino acid metabolism

## Proline biosynthesis, glutamate => proline (module M00015, complete in this genome)
Step 1: L-Glutamate => L-Glutamyl 5-phosphate. ATP + L-Glutamate <=> ADP + L-Glutamyl 5-phosphate (R00239, EC 2.7.2.11). Catalysed by glutamate 5-kinase: proB (PC1C4_12330).
Step 2: L-Glutamyl 5-phosphate => L-Glutamate 5-semialdehyde. L-Glutamate 5-semialdehyde + Orthophosphate + NADP+ <=> L-Glutamyl 5-phosphate + NADPH + H+ (R03313, EC 1.2.1.41). Catalysed by glutamate-5-semialdehyde dehydrogenase: proA (PC1C4_12340).
Step 3: L-Glutamate 5-semialdehyde <=> (S)-1-Pyrroline-5-carboxylate. L-Glutamate 5-semialdehyde <=> (S)-1-Pyrroline-5-carboxylate + H2O (R03314). Non-enzymatic.
Step 4: (S)-1-Pyrroline-5-carboxylate <=> L-Proline. L-Proline + NADP+ <=> (S)-1-Pyrroline-5-carboxylate + NADPH + H+ (R01251, EC 1.5.1.2). Catalysed by pyrroline-5-carboxylate reductase: proC (PC1C4_12320).

## Further reactions
  L-Arginine => Agmatine. L-Arginine <=> Agmatine + CO2 (R00566, EC 4.1.1.19). Catalysed by arginine decarboxylase: speA (PC1C4_09090).
  (S)-1-Pyrroline-5-carboxylate <=> L-Proline. L-Proline + NAD+ <=> (S)-1-Pyrroline-5-carboxylate + NADH + H+ (R01248, EC 1.5.1.2). Catalysed by pyrroline-5-carboxylate reductase: proC.
  N-Carbamoylputrescine => Putrescine. N-Carbamoylputrescine + H2O <=> Putrescine + CO2 + Ammonia (R01152, EC 3.5.1.53). Catalysed by N-carbamoylputrescine amidase: PC1C4_24490.
  Putrescine => N-Acetylputrescine. Acetyl-CoA + Putrescine <=> CoA + N-Acetylputrescine (R01154, EC 2.3.1.57). Catalysed by diamine N-acetyltransferase: PC1C4_17490.
  Agmatine => N1-[(S)-3-amino-3-carboxypropyl]agmatine. N1-[(S)-3-amino-3-carboxypropyl]agmatine + NADP+ + H2O <=> Agmatine + L-Aspartate 4-semialdehyde + NADPH + H+ (R13291, EC 1.5.1.55). Catalysed by carboxyaminopropylagmatine dehydrogenase: PC1C4_14230.
  N1-[(S)-3-amino-3-carboxypropyl]agmatine => N1-(3-Aminopropyl)agmatine. N1-[(S)-3-amino-3-carboxypropyl]agmatine <=> N1-(3-Aminopropyl)agmatine + CO2 (R13284, EC 4.1.1.127). Catalysed by carboxyaminopropylagmatine decarboxylase: PC1C4_24770.
  L-1-Pyrroline-3-hydroxy-5-carboxylate => Hydroxyproline. Hydroxyproline + NAD+ <=> L-1-Pyrroline-3-hydroxy-5-carboxylate + NADH + H+ (R03291, EC 1.5.1.2). Catalysed by pyrroline-5-carboxylate reductase: proC.
  L-1-Pyrroline-3-hydroxy-5-carboxylate => Hydroxyproline. Hydroxyproline + NADP+ <=> L-1-Pyrroline-3-hydroxy-5-carboxylate + NADPH + H+ (R03293, EC 1.5.1.2). Catalysed by pyrroline-5-carboxylate reductase: proC.
  L-erythro-4-Hydroxyglutamate => (4R)-4-Hydroxy-2-oxoglutarate. L-erythro-4-Hydroxyglutamate + 2-Oxoglutarate <=> (4R)-4-Hydroxy-2-oxoglutarate + L-Glutamate (R05052, EC 2.6.1.1). Catalysed by aspartate aminotransferase: PC1C4_09680, PC1C4_19360.

## Modules complete in this genome
  Proline biosynthesis, glutamate => proline (M00015)
